Pathway: Other glycan degradation - Salinivibrio costicola
KEGG pathway scot00511
Organism: Salinivibrio costicola (Prokaryotes > Bacteria > other Gammaproteobacteria > Salinivibrio)
Genes are placed on KEGG's reference pathway by orthology. The organism may not use every step.
Class: Metabolism > Glycan biosynthesis and metabolism

Genes:
- HBA18_08845: beta-N-acetylhexosaminidase [K12373; EC 3.2.1.52]
- HBA18_12720: family 20 glycosylhydrolase [K12373; EC 3.2.1.52]
